Regulon: Jcr4S00717.70 targets
Species: Jatropha curcas
Database: PlantRegMap
Method: promoter scan with the factor's binding motif, no further support

Genes with the motif in their promoter (739):
Jcr4S00002.410, Jcr4S00002.490, Jcr4S00002.50, Jcr4S00005.320, Jcr4S00007.160, Jcr4S00008.20, Jcr4S00019.10, Jcr4S00021.100, Jcr4S00021.130, Jcr4S00021.40, Jcr4S00022.150, Jcr4S00022.70, Jcr4S00024.110, Jcr4S00025.190, Jcr4S00025.20, Jcr4S00033.90, Jcr4S00050.30, Jcr4S00051.90, Jcr4S00052.170, Jcr4S00053.130, Jcr4S00053.170, Jcr4S00059.10, Jcr4S00063.180, Jcr4S00065.50, Jcr4S00067.140,
Jcr4S00070.130, Jcr4S00070.30, Jcr4S00071.60, Jcr4S00072.150, Jcr4S00084.40, Jcr4S00087.100, Jcr4S00095.10, Jcr4S00102.40, Jcr4S00108.90, Jcr4S00109.50, Jcr4S00125.60, Jcr4S00131.160, Jcr4S00131.220, Jcr4S00132.200, Jcr4S00132.30, Jcr4S00132.80, Jcr4S00134.80, Jcr4S00139.70, Jcr4S00146.100, Jcr4S00166.40, Jcr4S00167.150, Jcr4S00168.120, Jcr4S00175.50, Jcr4S00177.120, Jcr4S00190.30,
Jcr4S00205.110, Jcr4S00209.120, Jcr4S00209.130, Jcr4S00210.90, Jcr4S00221.30, Jcr4S00226.160, Jcr4S00227.110, Jcr4S00254.10, Jcr4S00263.20, Jcr4S00273.80, Jcr4S00287.140, Jcr4S00295.60, Jcr4S00295.70, Jcr4S00315.10, Jcr4S00321.20, Jcr4S00323.30, Jcr4S00326.90, Jcr4S00328.50, Jcr4S00332.70, Jcr4S00343.100, Jcr4S00350.30, Jcr4S00350.60, Jcr4S00363.150, Jcr4S00370.40, Jcr4S00396.20,
Jcr4S00397.50, Jcr4S00415.60, Jcr4S00433.10, Jcr4S00433.20, Jcr4S00437.20, Jcr4S00449.60, Jcr4S00455.10, Jcr4S00468.40, Jcr4S00472.20, Jcr4S00494.20, Jcr4S00504.30, Jcr4S00504.60, Jcr4S00528.60, Jcr4S00534.30, Jcr4S00536.30, Jcr4S00541.60, Jcr4S00543.70, Jcr4S00560.60, Jcr4S00560.90, Jcr4S00562.70, Jcr4S00564.20, Jcr4S00572.20, Jcr4S00572.60, Jcr4S00586.80, Jcr4S00587.50,
Jcr4S00593.100, Jcr4S00593.20, Jcr4S00600.80, Jcr4S00606.60, Jcr4S00612.20, Jcr4S00613.50, Jcr4S00617.30, Jcr4S00617.90, Jcr4S00618.60, Jcr4S00618.70, Jcr4S00619.10, Jcr4S00625.10, Jcr4S00649.60, Jcr4S00653.20, Jcr4S00669.50, Jcr4S00672.20, Jcr4S00673.10, Jcr4S00676.10, Jcr4S00697.10, Jcr4S00706.120, Jcr4S00720.10, Jcr4S00732.80, Jcr4S00744.30, Jcr4S00745.90, Jcr4S00752.80,
Jcr4S00760.90, Jcr4S00770.150, Jcr4S00770.160, Jcr4S00771.30, Jcr4S00788.60, Jcr4S00800.10, Jcr4S00818.130, Jcr4S00820.60, Jcr4S00846.10, Jcr4S00872.30, Jcr4S00874.10, Jcr4S00880.10, Jcr4S00893.20, Jcr4S00906.50, Jcr4S00909.100, Jcr4S00909.40, Jcr4S00920.40, Jcr4S00921.90, Jcr4S00937.130, Jcr4S00937.20, Jcr4S00937.30, Jcr4S00943.30, Jcr4S00948.70, Jcr4S00950.40, Jcr4S00957.50,
Jcr4S00960.90, Jcr4S00968.40, Jcr4S00983.30, Jcr4S00983.40, Jcr4S00984.30, Jcr4S00990.10, Jcr4S00996.40, Jcr4S01011.40, Jcr4S01015.100, Jcr4S01015.40, Jcr4S01018.130, Jcr4S01028.40, Jcr4S01043.30, Jcr4S01045.30, Jcr4S01053.30, Jcr4S01070.40, Jcr4S01086.110, Jcr4S01097.20, Jcr4S01103.20, Jcr4S01134.60, Jcr4S01136.20, Jcr4S01150.10, Jcr4S01158.30, Jcr4S01169.60, Jcr4S01175.30,
Jcr4S01178.20, Jcr4S01191.10, Jcr4S01201.70, Jcr4S01215.120, Jcr4S01235.30, Jcr4S01237.90, Jcr4S01267.20, Jcr4S01273.70, Jcr4S01274.70, Jcr4S01276.100, Jcr4S01280.70, Jcr4S01281.20, Jcr4S01333.10, Jcr4S01337.60, Jcr4S01338.10, Jcr4S01338.20, Jcr4S01342.20, Jcr4S01344.40, Jcr4S01374.10, Jcr4S01374.20, Jcr4S01398.40, Jcr4S01445.50, Jcr4S01447.30, Jcr4S01470.70, Jcr4S01472.40,
Jcr4S01500.30, Jcr4S01509.10, Jcr4S01509.110, Jcr4S01521.30, Jcr4S01527.50, Jcr4S01532.10, Jcr4S01533.60, Jcr4S01550.20, Jcr4S01564.10, Jcr4S01569.60, Jcr4S01569.70, Jcr4S01598.30, Jcr4S01609.30, Jcr4S01611.20, Jcr4S01626.10, Jcr4S01634.20, Jcr4S01642.40, Jcr4S01646.40, Jcr4S01648.40, Jcr4S01673.30, Jcr4S01690.80, Jcr4S01701.60, Jcr4S01716.10, Jcr4S01716.60, Jcr4S01729.20,
Jcr4S01735.10, Jcr4S01748.70, Jcr4S01761.30, Jcr4S01767.30, Jcr4S01772.100, Jcr4S01782.50, Jcr4S01782.60, Jcr4S01782.70, Jcr4S01797.30, Jcr4S01824.10, Jcr4S01826.10, Jcr4S01846.30, Jcr4S01853.30, Jcr4S01859.20, Jcr4S01866.80, Jcr4S01868.20, Jcr4S01878.20, Jcr4S01880.100, Jcr4S01880.90, Jcr4S01886.60, Jcr4S01900.20, Jcr4S01906.50, Jcr4S01907.40, Jcr4S01912.30, Jcr4S01928.30,
Jcr4S01936.50, Jcr4S01943.40, Jcr4S01949.50, Jcr4S01957.10, Jcr4S01963.20, Jcr4S01990.10, Jcr4S02000.40, Jcr4S02026.30, Jcr4S02081.20, Jcr4S02088.10, Jcr4S02119.40, Jcr4S02127.70, Jcr4S02160.10, Jcr4S02164.10, Jcr4S02165.10, Jcr4S02168.40, Jcr4S02183.20, Jcr4S02209.10, Jcr4S02217.30, Jcr4S02218.10, Jcr4S02218.20, Jcr4S02219.20, Jcr4S02219.50, Jcr4S02234.20, Jcr4S02239.70,
Jcr4S02242.10, Jcr4S02243.20, Jcr4S02245.90, Jcr4S02246.50, Jcr4S02266.20, Jcr4S02275.40, Jcr4S02297.10, Jcr4S02330.40, Jcr4S02369.60, Jcr4S02384.70, Jcr4S02423.20, Jcr4S02454.40, Jcr4S02470.60, Jcr4S02494.20, Jcr4S02510.70, Jcr4S02533.50, Jcr4S02541.30, Jcr4S02549.30, Jcr4S02558.10, Jcr4S02562.50, Jcr4S02574.20, Jcr4S02582.20, Jcr4S02585.30, Jcr4S02594.30, Jcr4S02621.10,
Jcr4S02625.20, Jcr4S02626.40, Jcr4S02641.50, Jcr4S02652.90, Jcr4S02654.10, Jcr4S02669.70, Jcr4S02684.30, Jcr4S02701.20, Jcr4S02732.40, Jcr4S02788.10, Jcr4S02791.20, Jcr4S02805.50, Jcr4S02824.10, Jcr4S02872.50, Jcr4S02895.20, Jcr4S02898.60, Jcr4S02899.40, Jcr4S02952.20, Jcr4S02967.40, Jcr4S02989.80, Jcr4S02995.40, Jcr4S03007.30, Jcr4S03017.20, Jcr4S03025.40, Jcr4S03042.20,
Jcr4S03084.30, Jcr4S03105.50, Jcr4S03133.40, Jcr4S03152.40, Jcr4S03168.30, Jcr4S03171.40, Jcr4S03208.30, Jcr4S03210.30, Jcr4S03220.10, Jcr4S03221.30, Jcr4S03260.10, Jcr4S03345.30, Jcr4S03356.20, Jcr4S03358.20, Jcr4S03369.10, Jcr4S03390.50, Jcr4S03391.30, Jcr4S03391.40, Jcr4S03422.20, Jcr4S03468.70, Jcr4S03493.70, Jcr4S03542.40, Jcr4S03569.10, Jcr4S03576.50, Jcr4S03580.50,
Jcr4S03599.30, Jcr4S03613.40, Jcr4S03659.20, Jcr4S03666.10, Jcr4S03692.60, Jcr4S03796.10, Jcr4S03916.10, Jcr4S03983.10, Jcr4S03999.30, Jcr4S04014.70, Jcr4S04037.10, Jcr4S04038.20, Jcr4S04048.10, Jcr4S04050.30, Jcr4S04053.20, Jcr4S04096.30, Jcr4S04115.70, Jcr4S04133.20, Jcr4S04165.10, Jcr4S04260.30, Jcr4S04262.20, Jcr4S04269.30, Jcr4S04286.10, Jcr4S04286.20, Jcr4S04286.30,
Jcr4S04293.10, Jcr4S04298.30, Jcr4S04308.40, Jcr4S04316.30, Jcr4S04325.10, Jcr4S04350.10, Jcr4S04387.20, Jcr4S04399.10, Jcr4S04424.10, Jcr4S04425.10, Jcr4S04430.20, Jcr4S04462.60, Jcr4S04471.10, Jcr4S04478.10, Jcr4S04507.50, Jcr4S04508.30, Jcr4S04511.30, Jcr4S04523.50, Jcr4S04546.30, Jcr4S04576.20, Jcr4S04580.20, Jcr4S04584.70, Jcr4S04632.20, Jcr4S04691.10, Jcr4S04717.40,
Jcr4S04733.20, Jcr4S04736.70, Jcr4S04766.30, Jcr4S04767.30, Jcr4S04789.30, Jcr4S04799.20, Jcr4S04807.10, Jcr4S04817.20, Jcr4S04832.20, Jcr4S04866.20, Jcr4S04898.30, Jcr4S04909.10, Jcr4S04951.10, Jcr4S04955.20, Jcr4S04963.20, Jcr4S04980.10, Jcr4S05038.20, Jcr4S05040.10, Jcr4S05048.10, Jcr4S05049.60, Jcr4S05103.20, Jcr4S05166.10, Jcr4S05181.20, Jcr4S05246.20, Jcr4S05252.40,
Jcr4S05289.30, Jcr4S05343.20, Jcr4S05490.30, Jcr4S05521.10, Jcr4S05532.20, Jcr4S05540.20, Jcr4S05568.10, Jcr4S05751.20, Jcr4S05775.10, Jcr4S05797.20, Jcr4S05873.20, Jcr4S05877.20, Jcr4S05911.20, Jcr4S05914.10, Jcr4S05936.20, Jcr4S05967.10, Jcr4S05978.40, Jcr4S06000.60, Jcr4S06004.10, Jcr4S06045.10, Jcr4S06055.10, Jcr4S06063.10, Jcr4S06138.20, Jcr4S06138.30, Jcr4S06148.20,
Jcr4S06163.10, Jcr4S06170.10, Jcr4S06185.30, Jcr4S06189.10, Jcr4S06189.20, Jcr4S06297.10, Jcr4S06306.10, Jcr4S06324.20, Jcr4S06333.50, Jcr4S06344.40, Jcr4S06348.50, Jcr4S06377.40, Jcr4S06393.60, Jcr4S06397.30, Jcr4S06399.20, Jcr4S06421.10, Jcr4S06435.10, Jcr4S06453.30, Jcr4S06516.30, Jcr4S06517.10, Jcr4S06539.40, Jcr4S06545.20, Jcr4S06548.10, Jcr4S06604.30, Jcr4S06614.10,
Jcr4S06690.30, Jcr4S06695.40, Jcr4S06716.10, Jcr4S06750.10, Jcr4S06755.30, Jcr4S06759.10, Jcr4S06824.10, Jcr4S06948.20, Jcr4S06971.20, Jcr4S06976.40, Jcr4S06985.10, Jcr4S07073.10, Jcr4S07097.30, Jcr4S07154.10, Jcr4S07158.10, Jcr4S07203.20, Jcr4S07235.20, Jcr4S07271.10, Jcr4S07316.10, Jcr4S07372.10, Jcr4S07459.10, Jcr4S07480.60, Jcr4S07590.10, Jcr4S07600.30, Jcr4S07671.10,
Jcr4S07711.10, Jcr4S07719.40, Jcr4S07807.20, Jcr4S07833.50, Jcr4S07836.10, Jcr4S07875.30, Jcr4S07894.20, Jcr4S07933.10, Jcr4S07970.10, Jcr4S08090.10, Jcr4S08107.10, Jcr4S08199.20, Jcr4S08316.10, Jcr4S08325.30, Jcr4S08411.10, Jcr4S08416.20, Jcr4S08453.20, Jcr4S08535.50, Jcr4S08550.20, Jcr4S08553.40, Jcr4S08560.20, Jcr4S08572.10, Jcr4S08604.10, Jcr4S08606.10, Jcr4S08648.20,
Jcr4S08669.20, Jcr4S08683.10, Jcr4S08743.10, Jcr4S08805.20, Jcr4S08861.30, Jcr4S08863.10, Jcr4S08908.10, Jcr4S08928.30, Jcr4S08934.10, Jcr4S09012.10, Jcr4S09075.10, Jcr4S09125.10, Jcr4S09149.10, Jcr4S09247.10, Jcr4S09289.30, Jcr4S09356.40, Jcr4S09508.30, Jcr4S09511.20, Jcr4S09601.30, Jcr4S09615.10, Jcr4S09755.60, Jcr4S09825.10, Jcr4S09941.20, Jcr4S10070.40, Jcr4S10134.20,
Jcr4S10314.10, Jcr4S10344.10, Jcr4S10495.10, Jcr4S10510.10, Jcr4S10755.10, Jcr4S10768.10, Jcr4S10775.10, Jcr4S10861.20, Jcr4S10886.10, Jcr4S10893.10, Jcr4S11027.10, Jcr4S11054.10, Jcr4S11124.30, Jcr4S11142.20, Jcr4S11216.10, Jcr4S11297.10, Jcr4S11435.10, Jcr4S11435.20, Jcr4S11578.20, Jcr4S11591.10, Jcr4S11602.30, Jcr4S11634.10, Jcr4S11638.20, Jcr4S11736.10, Jcr4S11745.10,
Jcr4S11804.10, Jcr4S11886.10, Jcr4S11974.10, Jcr4S11988.10, Jcr4S12079.10, Jcr4S12079.20, Jcr4S12118.10, Jcr4S12130.10, Jcr4S12353.10, Jcr4S12449.10, Jcr4S12543.10, Jcr4S12691.10, Jcr4S12692.10, Jcr4S12700.10, Jcr4S12813.20, Jcr4S13134.50, Jcr4S13177.10, Jcr4S13255.10, Jcr4S13292.20, Jcr4S13376.50, Jcr4S13426.10, Jcr4S13433.10, Jcr4S13441.10, Jcr4S13545.30, Jcr4S13553.10,
Jcr4S13712.20, Jcr4S13719.40, Jcr4S13725.20, Jcr4S14189.10, Jcr4S14279.20, Jcr4S14359.20, Jcr4S14369.50, Jcr4S14661.10, Jcr4S14739.10, Jcr4S15135.10, Jcr4S15193.10, Jcr4S15215.10, Jcr4S15225.30, Jcr4S15298.10, Jcr4S15342.20, Jcr4S15461.10, Jcr4S15461.20, Jcr4S15562.10, Jcr4S15575.10, Jcr4S15579.20, Jcr4S15583.20, Jcr4S15709.10, Jcr4S15803.30, Jcr4S15888.20, Jcr4S15921.10,
Jcr4S15921.20, Jcr4S15922.10, Jcr4S15944.10, Jcr4S16010.10, Jcr4S16115.10, Jcr4S16124.20, Jcr4S16200.20, Jcr4S16213.10, Jcr4S16237.20, Jcr4S16319.20, Jcr4S16368.10, Jcr4S16440.10, Jcr4S16489.10, Jcr4S16499.10, Jcr4S16792.20, Jcr4S16914.10, Jcr4S17048.10, Jcr4S17092.10, Jcr4S17142.10, Jcr4S17290.30, Jcr4S17293.10, Jcr4S17455.10, Jcr4S17696.10, Jcr4S17774.10, Jcr4S18336.20,
Jcr4S18657.10, Jcr4S19063.10, Jcr4S19079.10, Jcr4S19175.20, Jcr4S19317.10, Jcr4S19459.20, Jcr4S19662.10, Jcr4S19667.10, Jcr4S19739.20, Jcr4S19769.10, Jcr4S19818.20, Jcr4S20268.10, Jcr4S20269.10, Jcr4S20351.10, Jcr4S20386.20, Jcr4S20395.20, Jcr4S20617.10, Jcr4S20721.10, Jcr4S20737.20, Jcr4S20950.20, Jcr4S21300.10, Jcr4S21738.10, Jcr4S21927.20, Jcr4S21982.10, Jcr4S22169.20,
Jcr4S22491.10, Jcr4S23109.10, Jcr4S23185.10, Jcr4S24070.40, Jcr4S24165.20, Jcr4S24689.10, Jcr4S24922.10, Jcr4S24960.10, Jcr4S24970.10, Jcr4S24970.20, Jcr4S25032.10, Jcr4S25082.10, Jcr4S25269.10, Jcr4S25314.10, Jcr4S25359.10, Jcr4S25549.10, Jcr4S25549.20, Jcr4S25627.10, Jcr4S25768.20, Jcr4S26006.10, Jcr4S26149.20, Jcr4S26970.10, Jcr4S27053.10, Jcr4S27079.10, Jcr4S27112.10,
Jcr4S27416.20, Jcr4S27592.10, Jcr4S27838.10, Jcr4S28276.10, Jcr4S28347.10, Jcr4S28422.40, Jcr4S28462.20, Jcr4S28531.20, Jcr4U28875.20, Jcr4U29008.10, Jcr4U29083.10, Jcr4U29197.10, Jcr4U29414.20, Jcr4U29437.20, Jcr4U29446.20, Jcr4U29765.10, Jcr4U29890.10, Jcr4U29905.20, Jcr4U29922.10, Jcr4U31006.10, Jcr4U31007.20, Jcr4U31013.20, Jcr4U31045.10, Jcr4U31056.10, Jcr4U31341.10,
Jcr4U31454.10, Jcr4U31561.10, Jcr4U31730.10, Jcr4U32069.10, Jcr4U32154.10, Jcr4U32207.10, Jcr4U32232.10, Jcr4U32825.10, Jcr4U33233.10, Jcr4U33315.10, Jcr4U34696.10, Jcr4U37290.10, Jcr4U37580.20, Jcr4U37837.10
